Pathway: Mannose type O-glycan biosynthesis - Molossus molossus (Pallas's mastiff bat)
KEGG pathway mmf00515
Organism: Molossus molossus (Pallas's mastiff bat) (Eukaryotes > Animals > Mammals > Chiroptera)
The steps and any description are KEGG's general ones. This genome's genes are matched to them by orthology.
Class: Metabolism > Glycan biosynthesis and metabolism

Biosynthesis of mammalian O-mannosyl glycans is initiated by the transfer of mannose from mannose-P-Dol to serine or threonine residue, followed by extensions with N-acetylglucosamine (GlcNAc) and galactose (Gal) to generate core M1, M2 and M3 glycans. Core M1 and M2 glycans can then be further attached by fucose residues, sialic acid terminals and sulfatded glucuroinc acid terminals. Core M3 glycan is involved in the synthesis of alpha-dystroglycan, a heavily glycosylated protein found in muscle and brain tissues. Core M3 glycan contains a tandem repeat of ribitol 5-phosphate (Rbo5P) and -alpha3-GlcA-beta3-Xyl- repeating structures. Defects of genes encoding core glycans and modified core M3 glycans are associated with various congenital diseases, such as muscular dystrophies caused by reduced O-mannosylation of alpha-dystroglycan in skeletal muscles.

## O-glycan biosynthesis, mannose type (core M3) (module M00872, complete in this genome)
1) Dolichyl phosphate D-mannose + [Protein]-L-serine => (Man)1 (Ser/Thr)1. Dolichyl phosphate D-mannose + [Protein]-L-serine <=> Dolichyl phosphate + G13027 (R07620, EC 2.4.1.109). Catalysed by dolichyl-phosphate-mannose-protein mannosyltransferase: POMT2 (118632765), POMT1 (118629987).
2) (Man)1 (Ser/Thr)1 => (GlcNAc)1 (Man)1 (Ser/Thr)1. UDP-N-acetyl-D-glucosamine + G13027 <=> UDP + G13087 (R11407, EC 2.4.1.312). Catalysed by protein O-mannose beta-1,4-N-acetylglucosaminyltransferase: POMGNT2 (118633191).
3) (GlcNAc)1 (Man)1 (Ser/Thr)1 => O-mannose core M3. G13087 + UDP-N-acetyl-D-galactosamine <=> O-mannose core M3 + UDP (R12292, EC 2.4.1.313). Catalysed by beta-1,3-N-acetylgalactosaminyltransferase 2: B3GALNT2 (118640731).
4) O-mannose core M3 => Phospho-core M3. O-mannose core M3 + ATP <=> Phospho-core M3 + ADP (R12293, EC 2.7.1.183). Catalysed by glycoprotein-mannosyl O6-kinase: POMK (118622665).
5) New starting compound: CTP + D-Ribitol 5-phosphate => CDP-ribitol. CTP + D-Ribitol 5-phosphate <=> Diphosphate + CDP-ribitol (R02921, EC 2.7.7.40). Catalysed by D-ribitol-5-phosphate cytidylyltransferase: CRPPA (118619906).
6) CDP-ribitol + Phospho-core M3 => (GalNAc)1 (GlcNAc)1 (Man)1 (Rib-ol)1 (P)2 (Ser/Thr)1. Phospho-core M3 + CDP-ribitol <=> G13093 + CMP (R12294, EC 2.7.8.-). Catalysed by fukutin: FKTN (118629577).
7) (GalNAc)1 (GlcNAc)1 (Man)1 (Rib-ol)1 (P)2 (Ser/Thr)1 => (GalNAc)1 (GlcNAc)1 (Man)1 (Rib-ol)2 (P)3 (Ser/Thr)1. G13093 + CDP-ribitol <=> G13094 + CMP (R12295, EC 2.7.8.-). Catalysed by fukutin-related protein: FKRP (118638276).
8) (GalNAc)1 (GlcNAc)1 (Man)1 (Rib-ol)2 (P)3 (Ser/Thr)1 => (GalNAc)1 (GlcNAc)1 (Man)1 (Rib-ol)2 (Xyl)1 (P)3 (Ser/Thr)1. UDP-D-xylose + G13094 <=> UDP + G13095 (R12244, EC 2.4.2.61). Catalysed by alpha-dystroglycan beta1,4-xylosyltransferase: RXYLT1 (118624068).
9) (GalNAc)1 (GlcNAc)1 (Man)1 (Rib-ol)2 (Xyl)1 (P)3 (Ser/Thr)1 => (GalNAc)1 (GlcA)1 (GlcNAc)1 (Man)1 (Rib-ol)2 (Xyl)1 (P)3 (Ser/Thr)1. G13095 + UDP-D-glucuronate <=> G13096 + UDP (R12296, EC 2.4.1.-). Catalysed by beta-1,4-glucuronyltransferase 1: B4GAT1 (118627999).
10) (GalNAc)1 (GlcA)1 (GlcNAc)1 (Man)1 (Rib-ol)2 (Xyl)1 (P)3 (Ser/Thr)1 => (GalNAc)1 (GlcA)1 (GlcNAc)1 (Man)1 (Rib-ol)2 (Xyl)2 (P)3 (Ser/Thr)1. G13096 + UDP-D-xylose <=> G13097 + UDP (R12297, EC 2.4.2.-). Catalysed by glycosyltransferase-like protein LARGE: LARGE2 (118628150), LARGE1 (118624159).
11) (GalNAc)1 (GlcA)1 (GlcNAc)1 (Man)1 (Rib-ol)2 (Xyl)2 (P)3 (Ser/Thr)1 => (GalNAc)1 (GlcA)2 (GlcNAc)1 (Man)1 (Rib-ol)2 (Xyl)2 (P)3 (Ser/Thr)1. G13097 + UDP-D-glucuronate <=> G13098 + UDP (R12298, EC 2.4.1.-). Catalysed by glycosyltransferase-like protein LARGE: LARGE2, LARGE1.

## Further reactions
(Man)1 (Ser/Thr)1 => (GlcNAc)1 (Man)1 (Ser/Thr)1. UDP-N-acetyl-D-glucosamine + G13027 <=> UDP + G13026 (R07619, EC 2.4.1.-). Catalysed by beta-1,2-N-acetylglucosaminyltransferase: POMGNT1 (118626500).
(GlcNAc)1 (Man)1 (Ser/Thr)1 => (GlcNAc)2 (Man)1 (Ser/Thr)1. UDP-N-acetyl-D-glucosamine + G13026 <=> UDP + G13028 (R07621, EC 2.4.1.-). Catalysed by mannosyl alpha-1,6-glycoprotein beta-1,6-N-acetyl-glucosaminyltransferase, isozyme B: MGAT5B (118634694).

## Other genes on the map
B4GALT1 (118629472): beta-1,4-galactosyltransferase 1 [K07966; EC 2.4.1.22, 2.4.1.90, 2.4.1.38, 2.4.1.-]
B4GALT2 (118626982): beta-1,4-galactosyltransferase 2 [K07967; EC 2.4.1.22, 2.4.1.90, 2.4.1.38, 2.4.1.-]
B4GALT3 (118637263): beta-1,4-galactosyltransferase 3 [K07968; EC 2.4.1.90, 2.4.1.38, 2.4.1.-]
118638845: beta-1 [K07968; EC 2.4.1.90, 2.4.1.38, 2.4.1.-]
ST3GAL3 (118626295): CMP-N-acetylneuraminate-beta-1,4-galactoside alpha-2,3-sialyltransferase isoform X1 [K00781; EC 2.4.3.6]
B3GAT1 (118639957): galactosylgalactosylxylosylprotein 3-beta-glucuronosyltransferase 1 isoform X1 [K00735; EC 2.4.1.135]
B3GAT2 (118620943): galactosylgalactosylxylosylprotein 3-beta-glucuronosyltransferase 2 isoform X1 [K10157; EC 2.4.1.135]
CHST10 (118643364): carbohydrate sulfotransferase 10 isoform X1 [K09674; EC 2.8.2.-]
FUT9 (118621887): 4-galactosyl-N-acetylglucosaminide 3-alpha-L-fucosyltransferase 9 [K03663; EC 2.4.1.152]
FUT4 (118627849): LOW QUALITY PROTEIN: alpha-(1,3)-fucosyltransferase 4 [K07632; EC 2.4.1.-]

## Modules complete in this genome
O-glycan biosynthesis, mannose type (core M3) (M00872)
